Organism: Enterocloster clostridioformis. Proteins placed by automatic annotation (unreviewed entries).

Sub-pathway: FAD from FMN
Step 1 of 1: FAD synthase (EC 2.7.7.2); riboflavin kinase (EC 2.7.1.26). Genes: ribF (NCTC11224_04711, A0A174Q4R3)
  FMN + ATP + H(+) = FAD + diphosphate [RHEA:17237]
  riboflavin + ATP = FMN + ADP + H(+) [RHEA:14357]

Pathway: FAD biosynthesis (cofactor biosynthesis) in Enterocloster clostridioformis.
